One subsystem of EMBL GEMs Janthinobacterium agaricidamnosum NBRC 102515 DSM 9628, a genome-scale metabolic model of Janthinobacterium agaricidamnosum NBRC 102515 DSM 9628: 9 reactions and 15 genes.
The model file names no subsystems; reactions are grouped by the subsystem or pathway that their identifiers have in BiGG, VMH, KEGG or MetaCyc, so a group may be only a fragment of its pathway.

- L-Alanine <-> D-Alanine in the cytosol. Alanine racemase (EC 5.1.1.1), encoded by WP_038493122.1 or WP_038493620.1.
- D-Alanine + Flavin adenine dinucleotide oxidized + H2O -> Flavin adenine dinucleotide reduced + Ammonium + Pyruvate in the cytosol. D-Amino acid dehydrogenase (EC 1.4.99.1), encoded by WP_038493123.1.
- 2-Oxoglutarate + L-Alanine <-> L-Glutamate + Pyruvate in the cytosol. L-alanine transaminase (EC 2.6.1.2), encoded by WP_038491467.1 or WP_038494219.1 or WP_038496189.1 or WP_051781248.1.
- 2-Oxoglutarate + L-Aspartate <-> L-Glutamate + Oxaloacetate in the cytosol. Aspartate transaminase (EC 2.6.1.1), encoded by WP_038491600.1 or WP_038493232.1 or WP_038494219.1 or WP_051781248.1.
- 4-Phospho-L-aspartate + H+ + Nicotinamide adenine dinucleotide phosphate - reduced -> L-Aspartate 4-semialdehyde + Nicotinamide adenine dinucleotide phosphate + Phosphate in the cytosol. Aspartate semialdehyde dehydrogenase  irreversible (EC 1.2.1.11), encoded by WP_081905461.1.
- L-Asparagine + H2O -> L-Aspartate + Ammonium in the periplasm. L-asparaginase (EC 3.5.1.38), encoded by WP_038496895.1.
- L-Asparagine + H2O -> L-Aspartate + Ammonium in the cytosol. L-asparaginase (EC 3.5.1.38), encoded by WP_038487591.1 or WP_038496895.1.
- L-Aspartate + ATP + L-Glutamine + H2O -> AMP + L-Asparagine + L-Glutamate + H+ + Diphosphate in the cytosol. Asparagine synthase (glutamine-hydrolysing) (EC 6.3.5.4), encoded by WP_038492626.1 or WP_038495109.1.
- L-Aspartate + H2O + O2 -> Hydrogen peroxide + Ammonium + Oxaloacetate in the cytosol. L-aspartate oxidase (EC 1.4.3.2), encoded by WP_038491969.1.

Genes: WP_038493122.1, WP_038493620.1, WP_038491467.1, WP_038494219.1, WP_038496189.1, WP_051781248.1, WP_081905461.1, WP_038487591.1, WP_038496895.1, WP_038492626.1, WP_038495109.1, WP_038491969.1, WP_038491600.1, WP_038493232.1, WP_038493123.1

Subsystem: Alanine and Aspartate Metabolism